Ectoine biosynthesis in Phytophthora cactorum

Class: Amine and polyamine biosynthesis. Proteins placed by automatic annotation (unreviewed entries).

Sub-pathway: L-ectoine from L-aspartate 4-semialdehyde
Step 3 of 3: ectoine synthase (EC 4.2.1.108). Genes: PC110_g10333 (A0A329S8V7)
  (2S)-4-acetamido-2-aminobutanoate = L-ectoine + H2O [RHEA:17281]
